Organism: Mycobacterium sherrisii. Proteins placed by automatic annotation (unreviewed entries).

Sub-pathway: 7,8-diaminononanoate from 8-amino-7-oxononanoate (SAM route)
Step 1 of 1: adenosylmethionine--8-amino-7-oxononanoate transaminase (EC 2.6.1.62). Genes: bioA (BHQ21_06560, A0A1E3T244)
  (8S)-8-amino-7-oxononanoate + S-adenosyl-L-methionine = S-adenosyl-4-methylsulfanyl-2-oxobutanoate + (7R,8S)-7,8-diammoniononanoate [RHEA:16861]

Sub-pathway: biotin from 7,8-diaminononanoate
Step 1 of 2: dethiobiotin synthase (EC 6.3.3.3). Genes: bioD (BHQ21_06550, A0A1E3T278)
  (7R,8S)-7,8-diammoniononanoate + CO2 + ATP = (4R,5S)-dethiobiotin + ADP + phosphate + 3 H(+) [RHEA:15805]
Step 2 of 2: biotin synthase (EC 2.8.1.6). Genes: bioB (BHQ21_06520, A0A1E3T209)
  (4R,5S)-dethiobiotin + (sulfur carrier)-SH + 2 reduced [2Fe-2S]-[ferredoxin] + 2 S-adenosyl-L-methionine = (sulfur carrier)-H + biotin + 2 5'-deoxyadenosine + 2 L-methionine + 2 oxidized [2Fe-2S]-[ferredoxin] [RHEA:22060]

Pathway: biotin biosynthesis (cofactor biosynthesis) in Mycobacterium sherrisii.
